Organism: Cucumis sativus
Source: MapMan bin assignment (MapMan store resource 536)

Genes assigned to this bin (2):
- csav3_5g003900
- csav3_6g008600

MapMan bin: Protein biosynthesis > organelle machinery > translation elongation > elongation factor (EF-G)
Identifier: 17.6.4.3
Parent bin: Protein biosynthesis > organelle machinery > translation elongation
